Organism: Chlamydomonas reinhardtii
Source: MapMan bin assignment (PLAZA 5.0)

Ribulose-1,5-bisphosphat carboxylase/oxygenase (RuBisCo) activity (16):
CHLRE_01g030350v5, CHLRE_01g049000v5, CHLRE_02g120100v5, CHLRE_02g120150v5, CHLRE_03g206550v5, CHLRE_04g229300v5, CHLRE_04g231222v5, CHLRE_06g308450v5, CHLRE_07g339000v5, CHLRE_07g339150v5, CHLRE_08g358562v5, CHLRE_10g437150v5, CHLRE_12g505850v5, CHLRE_16g661350v5, CHLRE_16g673729v5, CHLRE_17g741450v5

Phosphopentose epimerase (1):
- CHLRE_12g511900v5 (uncharacterized protein)

Phosphoribulokinase (1):
CHLRE_12g554800v5

NADPH-dependent malate dehydrogenase (1):
- CHLRE_09g410700v5 (uncharacterized protein)

Glyceraldehyde 3-phosphate dehydrogenase (1):
CHLRE_01g010900v5

Fructose 1,6-bisphosphate aldolase (1):
CHLRE_05g234550v5

Fructose-1,6-bisphosphatase (1):
CHLRE_12g510650v5

Transketolase (1):
- CHLRE_02g080200v5 (uncharacterized protein)

Sedoheptulose-1,7-bisphosphatase (1):
CHLRE_03g185550v5

Ribose 5-phosphate isomerase (1):
- CHLRE_03g187450v5 (uncharacterized protein)

MapMan bin: Photosynthesis > calvin cycle
Identifier: 1.2
Parent bin: Photosynthesis
Child terms with annotated genes: Photosynthesis > calvin cycle > ribulose-1,5-bisphosphat carboxylase/oxygenase (RuBisCo) activity (16); Photosynthesis > calvin cycle > phosphopentose epimerase (1); Photosynthesis > calvin cycle > phosphoribulokinase (1); Photosynthesis > calvin cycle > NADPH-dependent malate dehydrogenase (1); Photosynthesis > calvin cycle > glyceraldehyde 3-phosphate dehydrogenase (1); Photosynthesis > calvin cycle > fructose 1,6-bisphosphate aldolase (1); Photosynthesis > calvin cycle > fructose-1,6-bisphosphatase (1); Photosynthesis > calvin cycle > transketolase (1); Photosynthesis > calvin cycle > sedoheptulose-1,7-bisphosphatase (1); Photosynthesis > calvin cycle > ribose 5-phosphate isomerase (1)
